# Carbohydrate metabolism > starch metabolism > granule initiation > initiation factor (MRC/PII1)

Organism: Oryza sativa Kitaake
Source: MapMan bin assignment (PLAZA 5.0)

Genes assigned to this bin (1):
- OsKitaake02g067301

Identifier: 3.2.1.3
Parent bin: Carbohydrate metabolism > starch metabolism > granule initiation
